# Dorso-ventral axis formation - Felis catus (domestic cat)
KEGG pathway fca04320
Organism: Felis catus (domestic cat) (Eukaryotes > Animals > Mammals > Carnivora)
Genes are placed on KEGG's reference pathway by orthology. The organism may not use every step.
Class: Organismal Systems > Development and regeneration

Interactions and regulation (reference wiring, genes placed by orthology)
- Key: -> activation, -| inhibition, => induced expression, =| repressed expression, --- binding, -+- dissociation, ..> indirect effect, -/- lost interaction, ... state change.
- EGFR -> GRB2
- SOS2/SOS1 --- GRB2
- KRAS --- GRB2
- KRAS -> BRAF
- BRAF phosphorylates MAP2K1
- MAP2K1 phosphorylates MAPK1/MAPK3
- MAPK1/MAPK3 phosphorylates ETS1
- MAPK1/MAPK3 -| ETV6/ETV7

Genes
- SPIRE2 (101081690): spire [K02098]
- SPIRE1 (101097181): spire [K02098]
- PIWIL4 (101085918): piwi-like protein 4 isoform X1 [K02156]
- PIWIL2 (101088406): piwi-like protein 2 isoform X1 [K02156]
- PIWIL1 (101099404): piwi-like protein 1 isoform X1 [K02156]
- PIWIL3 (101100160): piwi-like protein 3 [K02156]
- FMN2 (101097037): formin-2 [K02184]
- NOTCH1 (101094384): neurogenic locus notch homolog protein 1 [K02599]
- CPEB3 (101084993): cytoplasmic polyadenylation element-binding protein [K02602]
- CPEB4 (101089920): cytoplasmic polyadenylation element-binding protein [K02602]
- CPEB1 (101098542): cytoplasmic polyadenylation element-binding protein [K02602]
- CPEB2 (101100808): cytoplasmic polyadenylation element-binding protein [K02602]
- ETS1 (101090461): protein C-ets-1 isoform X1 [K02678]
- SOS2 (101088847): LOW QUALITY PROTEIN: son of sevenless homolog 2 [K03099]
- SOS1 (101098862): son of sevenless homolog 1 isoform X1 [K03099]
- ETV6 (101081738): transcription factor ETV6 isoform X1 [K03211]
- ETV7 (101092271): transcription factor ETV7 isoform X1 [K03211]
- EGFR (100510799): epidermal growth factor receptor isoform X1 [K04361; EC 2.7.10.1]
- GRB2 (101099916): growth factor receptor-bound protein 2 isoform X1 [K04364]
- BRAF (101092346): serine/threonine-protein kinase B-raf isoform X4 [K04365; EC 2.7.11.1]
- MAP2K1 (101081387): dual specificity mitogen-activated protein kinase kinase 1 isoform X2 [K04368; EC 2.7.12.2]
- MAPK1 (101087614): mitogen-activated protein kinase 1 [K04371; EC 2.7.11.24]
- MAPK3 (101087958): mitogen-activated protein kinase 3 [K04371; EC 2.7.11.24]
- KRAS (751104): GTPase KRas [K07827]
- NOTCH2 (101091800): neurogenic locus notch homolog protein 2 isoform X1 [K20994]
- NOTCH3 (101088469): neurogenic locus notch homolog protein 3 [K20995]
- NOTCH4 (101080381): LOW QUALITY PROTEIN: neurogenic locus notch homolog protein 4 [K20996]
- 105260569: LOW QUALITY PROTEIN: neurogenic locus notch homolog protein 4-like [K20996]
